TGF-beta signaling pathway - Scylla paramamosain (green mud crab)
KEGG pathway sprm04350
Organism: Scylla paramamosain (green mud crab) (Eukaryotes > Animals > other Arthropods > Crustaceans)
The steps and any description are KEGG's general ones. This genome's genes are matched to them by orthology.
Only part of this genome's gene assignments is listed here.
Class: Environmental Information Processing > Signal transduction

The transforming growth factor-beta (TGF-beta) family members, which include TGF-betas, activins and bone morphogenetic proteins (BMPs), are structurally related secreted cytokines found in species ranging from worms and insects to mammals. A wide spectrum of cellular functions such as proliferation, apoptosis, differentiation and migration are regulated by TGF-beta family members. TGF-beta family member binds to the Type II receptor and recruits Type I, whereby Type II receptor phosphorylates and activates Type I. The Type I receptor, in turn, phosphorylates receptor-activated Smads ( R-Smads: Smad1, Smad2, Smad3, Smad5, and Smad8). Once phosphorylated, R-Smads associate with the co-mediator Smad, Smad4, and the heteromeric complex then translocates into the nucleus. In the nucleus, Smad complexes activate specific genes through cooperative interactions with other DNA-binding and coactivator (or co-repressor) proteins.

Interactions and regulation (reference wiring, genes placed by orthology):
tkv activates Mad by phosphorylation.
tkv binds 135114841 [BMPR2] and fra.
135093333 [RGMA] binds tkv.
Mad activates Med.
135110520 [NBL1] inhibits 135089604 [BMP7].
135089604 [BMP7] activates 135114841 [BMPR2].
135116472 [CHRD] inhibits 135089604 [BMP7].
135096895 [BAMBI] inhibits tkv.
The complex of Med + Mad induces expression of 135095852 [EMC].
rl inhibits Mad.
135096895 [BAMBI] inhibits 135116244 [TGFBR1].
Dad inhibits Mad.
Med activates the complex of 135111421 [TFDP1] + 135104288 [E2F4_5] + 135110927 [RBL1].
Snoo binds HDAC1.
The complex of Snoo + HDAC1 inhibits Med.
Rho1 activates 135101389 [ROCK1].
mts/Pp2A-29B activates 135112623 [RPS6KB] by dephosphorylation.

Genes:
135110372: S-phase kinase-associated protein 1 [K03094]
Cul1 (135092276): cullin 1 [K03347]
Pp2A-29B (135110876): serine/threonine-protein phosphatase 2A regulatory subunit A [K03456]
Roc1a (135110274): E3 ubiquitin-protein ligase RBX1 [K03868; EC 2.3.2.32]
rl (135108514): mitogen-activated protein kinase 1/3 [K04371; EC 2.7.11.24]
mts (135091835): serine/threonine-protein phosphatase 2A catalytic subunit [K04382; EC 3.1.3.16]
nej (135105648): E1A/CREB-binding protein [K04498; EC 2.3.1.48]
Med (135094898): mothers against decapentaplegic homolog 4 [K04501]
Rho1 (135111528): Ras homolog gene family, member A [K04513]
135101389: Rho-associated protein kinase 1 [K04514; EC 2.7.11.39]
135116472: chordin [K04657]
135112338: follistatin [K04661]
135114841: bone morphogenetic protein receptor type-2 [K04671; EC 2.7.11.30]
135116244: TGF-beta receptor type-1 [K04674; EC 2.7.11.30]
Mad (135093086): mothers against decapentaplegic homolog 1 [K04676]
Dad (135112367): mothers against decapentaplegic homolog 6 [K04677]
Sara (135105276): MAD, mothers against decapentaplegic interacting protein [K04679]
135110927: retinoblastoma-like protein 1 [K04681]
135104288: transcription factor E2F4/5 [K04682]
135111421: transcription factor Dp-1 [K04683]
135112623: ribosomal protein S6 kinase beta [K04688; EC 2.7.11.1]
HDAC1 (135095562): histone deacetylase 1/2 [K06067; EC 3.5.1.98]
fra (135106225): neogenin [K06766]
135089004: fibrillin 1 [K06825]
135096895: BMP and activin membrane-bound inhibitor [K10162]
tkv (135091065): bone morphogenetic protein receptor type-1B [K13578; EC 2.7.11.30]
135112594: activin receptor type-2B [K13596; EC 2.7.11.30]
135089604: bone morphogenetic protein 7 [K16621]
135095852: protein extra-macrochaetae-like [K17696]
135110520: neuroblastoma suppressor of tumorigenicity 1 [K19558]
135093333: repulsive guidance molecule A [K23096]
Snoo (135103419): Ski oncogene [K26503]
